Organism: Glycomyces sambucus. Proteins placed by automatic annotation (unreviewed entries).

Sub-pathway: 7,8-diaminononanoate from 8-amino-7-oxononanoate (SAM route)
Step 1 of 1: adenosylmethionine--8-amino-7-oxononanoate transaminase (EC 2.6.1.62). Genes: bioA (SAMN05216298_1035, A0A1G9DQD3)
  (8S)-8-amino-7-oxononanoate + S-adenosyl-L-methionine = S-adenosyl-4-methylsulfanyl-2-oxobutanoate + (7R,8S)-7,8-diammoniononanoate [RHEA:16861]

Sub-pathway: biotin from 7,8-diaminononanoate
Step 1 of 2: dethiobiotin synthase (EC 6.3.3.3). Genes: bioD (SAMN05216298_1033, A0A1G9DQ76)
  (7R,8S)-7,8-diammoniononanoate + CO2 + ATP = (4R,5S)-dethiobiotin + ADP + phosphate + 3 H(+) [RHEA:15805]
Step 2 of 2: biotin synthase (EC 2.8.1.6). Genes: bioB (SAMN05216298_0384, A0A1G9CK60)
  (4R,5S)-dethiobiotin + (sulfur carrier)-SH + 2 reduced [2Fe-2S]-[ferredoxin] + 2 S-adenosyl-L-methionine = (sulfur carrier)-H + biotin + 2 5'-deoxyadenosine + 2 L-methionine + 2 oxidized [2Fe-2S]-[ferredoxin] [RHEA:22060]

Pathway: biotin biosynthesis (cofactor biosynthesis) in Glycomyces sambucus.
